Pathway: Biosynthesis of various antibiotics - Micromonospora halotolerans
KEGG pathway mhaw00998
Organism: Micromonospora halotolerans (Prokaryotes > Bacteria > Actinomycetota > Micromonospora)
The steps and any description are KEGG's general ones. This genome's genes are matched to them by orthology.
Class: Metabolism > Biosynthesis of other secondary metabolites

Reactions:
- Anthraniloyl-CoA => 2-Methylquinolin-4-ol. Anthraniloyl-CoA + 2 Malonyl-CoA <=> 2-Methylquinolin-4-ol + 3 CO2 + 3 CoA (R12049, EC 2.3.1.-). Catalysed by acyl carrier protein: RMN56_19335, RMN56_24420.
- O-Phospho-L-serine => N-[(2S)-2-Amino-2-carboxyethyl]-L-glutamate. O-Phospho-L-serine + L-Glutamate <=> N-[(2S)-2-Amino-2-carboxyethyl]-L-glutamate + Orthophosphate (R11705, EC 2.5.1.140). Catalysed by N-(2-amino-2-carboxyethyl)-L-glutamate synthase: sbnA (RMN56_29685).
